Pathway: Polyketide sugar unit biosynthesis - Campylobacter avium
KEGG pathway cavi00523
Organism: Campylobacter avium (Prokaryotes > Bacteria > Campylobacterota > Campylobacter)
Derived from the reference map by orthology, which does not show that the pathway is active here.
Class: Metabolism > Metabolism of terpenoids and polyketides

dTDP-L-Rha biosynthesis, Glc-1P => dTDP-L-Rha (module M00793, partly present):
Step 1: D-Glucose 1-phosphate => dTDP-glucose. dTTP + D-Glucose 1-phosphate <=> Diphosphate + dTDP-glucose (R02328, EC 2.7.7.24). Catalysed by glucose-1-phosphate thymidylyltransferase: CAV_1319.
Step 2: dTDP-glucose => dTDP-4-oxo-6-deoxy-D-glucose. dTDP-glucose <=> dTDP-4-oxo-6-deoxy-D-glucose + H2O (R06513, EC 4.2.1.46). Catalysed by dTDP-glucose 4,6-dehydratase: CAV_1320.
Step 3: dTDP-4-oxo-6-deoxy-D-glucose => dTDP-4-dehydro-beta-L-rhamnose. Reaction R06514. No gene is listed for this step.
Step 4: dTDP-4-dehydro-beta-L-rhamnose => dTDP-L-rhamnose. Reaction R02777. No gene is listed for this step.
